# Nitrogen metabolism - Pseudomonas phoenicis 1P02AnB
KEGG pathway pphz00910
Organism: Pseudomonas phoenicis 1P02AnB
Projected from a reference pathway through KEGG orthologs, so not all of it need apply to this organism.
Only part of this genome's gene assignments is listed here.
Class: Metabolism > Energy metabolism

Reactions
- L-Glutamate <=> Ammonia. L-Glutamate + NADP+ + H2O <=> 2-Oxoglutarate + Ammonia + NADPH + H+ (R00248, EC 1.4.1.13, 1.4.1.4). Catalysed by glutamate dehydrogenase (NADP+): gdhA (AA0Z93_10615); glutamate synthase (NADPH) large chain: gltB (AA0Z93_06115).
- L-Glutamine => L-Glutamate. 2 L-Glutamate + NADP+ <=> L-Glutamine + 2-Oxoglutarate + NADPH + H+ (R00114, EC 1.4.1.13). Catalysed by glutamate synthase (NADPH) large chain: gltB.

Other genes on the map
- AA0Z93_21870: nitrate/nitrite transporter [K02575]
